Cell wall organisation > pectin > modification and degradation > polygalacturonase activities > polygalacturonase (QRT2)
Coffea canephora, MapMan bin assignment (PLAZA 5.0)

Identifier: 21.3.5.1.1
Parent bin: Cell wall organisation > pectin > modification and degradation > polygalacturonase activities

Genes assigned to this bin (2):
- Cc06_g16810
- Cc02_g28090
